C4 photosynthetic carbon assimilation cycle, PEPCK type in Saccharina latissima
Subsystem of 16bestgem Saccharina latissima FEMALE, a genome-scale metabolic model of Saccharina latissima. It holds 10 reactions and 28 genes.

reaction | equation | compartment | EC | gene rule | PMID
ALANINE-AMINOTRANSFERASE-RXN: L-Alanine:2-oxoglutarate aminotransferase | 2-oxoglutarate + L-alanine <=> L-glutamate + pyruvate | cytosol | - | (S_latissima_F_contig1039_356_1) or (S_latissima_F_contig2339_7285_1) or (S_latissima_F_contig2339_7285_1 and S_latissima_F_contig1039_356_1) or (S_latissima_F_contig57_13445_1 and S_latissima_F_contig42_11428_1 and S_latissima_F_contig42_11431_1 and S_latissima_F_contig57_13444_1) | -
ASPAMINOTRANS-RXN: L-Aspartate:2-oxoglutarate aminotransferase | L-aspartate + 2-oxoglutarate <=> oxaloacetate + L-glutamate | cytosol | - | (S_latissima_F_contig273_8528_1 and S_latissima_F_contig273_8527_1) or (S_latissima_F_contig1039_350_1) or (S_latissima_F_contig5_12527_1) | -
RXN-13697: L-Aspartate:2-oxoglutarate aminotransferase | 2-oxoglutarate + L-aspartate <=> oxaloacetate + L-glutamate | cytosol | - | (S_latissima_F_contig1039_350_1) or (S_latissima_F_contig5_12527_1) | -
RXN-13698: L-Alanine:2-oxoglutarate aminotransferase | 2-oxoglutarate + L-alanine <=> L-glutamate + pyruvate | cytosol | - | (S_latissima_F_contig1039_356_1) or (S_latissima_F_contig2339_7285_1) or (S_latissima_F_contig2339_7285_1 and S_latissima_F_contig1039_356_1) or (S_latissima_F_contig57_13445_1 and S_latissima_F_contig42_11428_1 and S_latissima_F_contig42_11431_1 and S_latissima_F_contig57_13444_1) | -
PYRUVATEORTHOPHOSPHATE-DIKINASE-RXN: ATP:pyruvate,orthophosphate phosphotransferase | pyruvate + phosphate + ATP <=> H+ + phosphoenolpyruvate + AMP + diphosphate | cytosol | - | S_latissima_F_contig27_8405_1 | -
PEPCARBOX-RXN: PEP carboxylase | phosphoenolpyruvate + hydrogencarbonate => phosphate + oxaloacetate | cytosol | - | (S_latissima_F_contig18_5036_1) or (S_latissima_F_contig380_10813_1) | -
MALATE-DEHYDROGENASE-NADP+-RXN: malate dehydrogenase (NADP+) | (S)-malate + NADP+ <=> H+ + NADPH + oxaloacetate | cytosol | - | S_latissima_F_contig376_10705_1 | -
PEPCARBOXYKIN-RXN: ATP:oxaloacetate carboxy-lyase (transphosphorylating) | oxaloacetate + ATP <=> CO2 + phosphoenolpyruvate + ADP | cytosol | - | (S_latissima_F_contig1279_2103_1) or (S_latissima_F_contig2802_8733_1) | -
MALIC-NADP-RXN: (S)-Malate:NADP+ oxidoreductase(oxaloacetate-decarboxylating) | (S)-malate + NADP+ => pyruvate + CO2 + NADPH | cytosol | - | (S_latissima_F_contig338_10101_1) or (S_latissima_F_contig139_2876_1) or (S_latissima_F_contig2305_7178_1) or (S_latissima_F_contig665_14408_1) or (S_latissima_F_contig1131_1103_1) | -
RXN0-5224: Carbonic acid hydro-lyase | hydrogencarbonate + H+ <=> CO2 + H2O | cytosol | - | (S_latissima_F_contig1212_1656_1) or (S_latissima_F_contig1123_1020_1) or (S_latissima_F_contig170_4617_1) or (S_latissima_F_contig299_9188_1) or (S_latissima_F_contig178_4962_1) or (S_latissima_F_contig493_12454_1) or (S_latissima_F_contig493_12454_1 and S_latissima_F_contig1212_1656_1) or (S_latissima_F_contig178_4962_1 and S_latissima_F_contig1123_1020_1) or (S_latissima_F_contig517_12849_1) | -